Pyridoxal 5'-phosphate salvage in Aspergillus fischeri NRRL 181

Class: Cofactor metabolism. Proteins placed by automatic annotation (unreviewed entries).

Other members. Genes: NFIA_076560 (A1DEB9)
